D-glucarate degradation in Pseudomonas japonica

Class: Carbohydrate acid metabolism. Proteins placed by automatic annotation (unreviewed entries).

Sub-pathway: 2,5-dioxopentanoate from D-glucarate
Step 1 of 2: glucarate dehydratase (EC 4.2.1.40). Genes: SAMN05444352_110184 (A0A239FQ64)
  D-glucarate = 5-dehydro-4-deoxy-D-glucarate + H2O [RHEA:14573]
Step 2 of 2: 5-dehydro-4-deoxyglucarate dehydratase (EC 4.2.1.41). Genes: SAMN05444352_11498 (A0A239H353)
  5-dehydro-4-deoxy-D-glucarate + H(+) = 2,5-dioxopentanoate + CO2 + H2O [RHEA:24608]
